Cytochrome P450 - arranged by substrate type

Organism: Sus scrofa
Source: Reactome R-SSC-211897

Inferred computationally, by protein orthology, from the curated human pathway; names of forms and residue numbers follow that pathway's proteins.

References, PMID: 12369887, 16584116, 15128046, 15102545

Part of: Phase I - Functionalization of compounds
Contains the pathways:
- Xenobiotics
- Fatty acids
- Endogenous sterols
- Eicosanoids
- Vitamins
- Miscellaneous substrates

Participating genes (sub-pathways included) (65): A0A5G2QCB1, A0A8W4FH73, A0A8W4FHR4, ADH7, AHR, AHRR, ARNT, ARNT2, CYP11A1, CYP11B2, CYP19A1, CYP1A1, CYP1A2, CYP1B1, CYP21A1, CYP24A1, CYP26A1, CYP26B1, CYP26C1, CYP27A1, CYP27B1, CYP2A19, CYP2B6B, CYP2C293, CYP2C297, CYP2C301, CYP2C42, CYP2C49, CYP2D6, CYP2E1, CYP2F1, CYP2J34, CYP2R1, CYP2S1, CYP2U1, CYP2W1, CYP39A1, CYP3A22, CYP3A227, CYP3A29, CYP46A1, CYP4A21, CYP4A23, CYP4A24, CYP4A90, CYP4B1, CYP4F22, CYP4F52, CYP4V2, CYP51A1, CYP7A1, CYP7B1, CYP8B1, FDX1, FDXR, LOC110255311, LOC110259328, LOC110259329, NCOA1, NCOA2, NR1H4, POMC, PTGIS, RXRA, TBXAS1